Oxidative phosphorylation in Rallus aquaticus

Class: Energy metabolism. Proteins placed by automatic annotation (unreviewed entries).

Member: cytochrome-c oxidase (EC 7.1.1.9). Genes: COI (E2DQ45)
  4 Fe(II)-[cytochrome c] + O2 + 8 H(+)(in) = 4 Fe(III)-[cytochrome c] + 2 H2O + 4 H(+)(out) [RHEA:11436]
